# Protein biosynthesis > organelle machinery > mitochondrial ribosome > mitochondrial ribosome-associated proteins > regulatory protein (PPR336)

Organism: Oryza brachyantha
Source: MapMan bin assignment (PLAZA 5.0)

Genes assigned to this bin (1):
- OB01G42480

Identifier: 17.7.1.3.2
Parent bin: Protein biosynthesis > organelle machinery > mitochondrial ribosome > mitochondrial ribosome-associated proteins
